Carbohydrate-active enzymes of one genome, by CAZy family (locus or protein name [GenBank protein]).
Glycoside Hydrolases (GH) in 31 proteins; GlycosylTransferases (GT) in 47 proteins; Carbohydrate Esterases (CE) in 13 proteins; Auxiliary Activitys (AA) in 1 proteins; Carbohydrate-Binding Modules (CBM) in 14 proteins

GH1 (1): BCPR1_12810 [QCU10588.1]
GH4 (1): BCPR1_01510 (CelF) [QCU08509.1]
GH13 (4): BCPR1_21450 [QCU12196.1]; BCPR1_07785 (MalL) [QCU09653.1]; BCPR1_24240 (TreC) [QCU12683.1]; BCPR1_25330 [QCU12878.1]
GH18 (1): BCPR1_09600 [QCU09996.1]
GH18+CBM2 (1): BCPR1_25245 [QCU12862.1]
GH18+CE4+GT2 (1): BCPR1_11105 [QCU13297.1]
GH23 (1): BCPR1_18940 [QCU11716.1]
GH25 (2): BCPR1_13920 [QCU10795.1]; BCPR1_10995 [QCU10259.1]
GH32 (1): BCPR1_23505 (ScrB) [QCU12567.1]
GH73 (1): BCPR1_18470 [QCU11633.1]
GH78 (1): BCPR1_16520 [QCU11270.1]
GH95+CBM51 (1): BCPR1_12185 [QCU10474.1]
GH101 (2): BCPR1_17545 [QCU11462.1]; BCPR1_17550 [QCU11463.1]
GH112 (1): BCPR1_17580 (GnpA) [QCU11469.1]
GH113 (1): BCPR1_11790 [QCU10405.1]
GH126 (1): BCPR1_01415 [QCU08492.1]
GH170 (3): BCPR1_23140 [QCU12498.1]; BCPR1_23325 [QCU12533.1]; BCPR1_23295 [QCU12527.1]
GHnc (2): BCPR1_17725 [QCU11492.1]; BCPR1_00240 [QCU08269.1]
GT1 (3): BCPR1_17185 [QCU11396.1]; BCPR1_14045 [QCU10820.1]; BCPR1_14725 [QCU10944.1]
GT2 (11): BCPR1_25365 [QCU12885.1]; BCPR1_16335 [QCU11238.1]; BCPR1_21185 [QCU12145.1]; BCPR1_11090 [QCU10277.1]; BCPR1_21205 [QCU12149.1]; BCPR1_00350 [QCU08290.1]; BCPR1_01170 (fragment) [QCU08445.1]; BCPR1_00360 [QCU08292.1]; BCPR1_00320 [QCU08285.1]; BCPR1_01335 [QCU08477.1]; BCPR1_01175 [QCU08446.1]
GT2+GT2 (6): BCPR1_12970 [QCU10620.1]; BCPR1_24940 [QCU13365.1]; BCPR1_12965 [QCU10619.1]; BCPR1_24955 [QCU12805.1]; BCPR1_17865 [QCU11518.1]; BCPR1_12980 [QCU10622.1]
GT4 (4): BCPR1_00390 [QCU13239.1]; BCPR1_19540 (BshA) [QCU11830.1]; BCPR1_03940 [QCU08932.1]; BCPR1_00220 [QCU08265.1]
GT4+GT2 (1): BCPR1_25925 [QCU12979.1]
GT5 (1): BCPR1_03415 (GlgA) [QCU08834.1]
GT26 (2): BCPR1_13660 [QCU10746.1]; BCPR1_00395 [QCU08298.1]
GT28 (4): BCPR1_09480 [QCU09974.1]; BCPR1_06520 (MurG) [QCU09416.1]; BCPR1_08610 (MurG) [QCU09809.1]; BCPR1_24920 [QCU12800.1]
GT35 (1): BCPR1_03420 (GlgP) [QCU08835.1]
GT51 (6): BCPR1_16035 [QCU11181.1]; BCPR1_19470 [QCU11816.1]; BCPR1_21860 [QCU12268.1]; BCPR1_24685 [QCU12771.1]; BCPR1_19985 [QCU11915.1]; BCPR1_00625 [QCU08341.1]
GT102 (1): BCPR1_16330 [QCU11237.1]
GT119 (4): BCPR1_08605 (SpovE) [QCU09808.1]; BCPR1_08125 [QCU09717.1]; BCPR1_07030 [QCU09509.1]; BCPR1_21210 [QCU12150.1]
GTnc (1): BCPR1_01160 [QCU08443.1]
CE4 (9): BCPR1_26730 (PdaB) [QCU13098.1]; BCPR1_17765 [QCU11499.1]; BCPR1_25045 (PdaA) [QCU12823.1]; BCPR1_17710 [QCU11490.1]; BCPR1_13345 [QCU10690.1]; BCPR1_09155 [QCU09912.1]; BCPR1_18370 [QCU11613.1]; BCPR1_10115 (PdaB) [QCU13295.1]; BCPR1_01535 [QCU08514.1]
CE9 (2): BCPR1_17565 (NagA) [QCU11466.1]; BCPR1_07570 (NagA) [QCU13281.1]
CE14 (1): BCPR1_19545 (Bshb1) [QCU11831.1]
AA10 (1): BCPR1_13890 [QCU10789.1]
CBM34+GH13 (1): BCPR1_07790 [QCU09654.1]
CBM41+CBM48+GH13 (1): BCPR1_14350 (PulA) [QCU10875.1]
CBM48+GH13 (1): BCPR1_03400 (GlgB) [QCU08831.1]
CBM50 (4): BCPR1_19830 [QCU11885.1]; BCPR1_05665 (ExsA) [QCU09253.1]; BCPR1_19865 [QCU11892.1]; BCPR1_05500 (SpoviD) [QCU09221.1]
CBM50+CBM50 (1): BCPR1_09405 [QCU09960.1]
CBM50+CBM50+GH18 (1): BCPR1_10165 [QCU10102.1]
CBM68+CBM48+GH13 (1): BCPR1_04245 (PulA) (fragment) [QCU13264.1]

This is Bacillus paranthracis PR1.